Tricarboxylic acid cycle in Anaerovibrio lipolyticus

Class: Carbohydrate metabolism. Proteins placed by automatic annotation (unreviewed entries).

Sub-pathway: succinate from succinyl-CoA (ligase route)
Step 1 of 1: succinate--CoA ligase (ADP-forming) (EC 6.2.1.5); succinate--CoA ligase (GDP-forming) (EC 6.2.1.4). Genes: sucC (NZ47_12335, A0A0B2JPI0), sucD (NZ47_12330, A0A0B2JRC9)
  succinate + ATP + CoA = succinyl-CoA + ADP + phosphate [RHEA:17661]
  GTP + succinate + CoA = succinyl-CoA + GDP + phosphate [RHEA:22120]
